Valine, leucine and isoleucine biosynthesis - Latilactobacillus graminis
KEGG pathway lgm00290
Organism: Latilactobacillus graminis (Prokaryotes > Bacteria > Bacilli > Latilactobacillus)
Derived from the reference map by orthology, which does not show that the pathway is active here.
Class: Metabolism > Amino acid metabolism

## Reactions
Pyruvate => (S)-2-Acetolactate. (S)-2-Acetolactate + CO2 <=> 2 Pyruvate (R00226, EC 2.2.1.6). Catalysed by acetolactate synthase I/II/III large subunit: alsS (LG542_05060).
2-Oxobutanoate => (S)-2-Aceto-2-hydroxybutanoate. Pyruvate + 2-Oxobutanoate <=> (S)-2-Aceto-2-hydroxybutanoate + CO2 (R08648, EC 2.2.1.6). Catalysed by acetolactate synthase I/II/III large subunit: alsS.
